MapMan bin: Chromatin organisation > chromatin structure
Species: Digitaria exilis
Database: MapMan bin assignment (PLAZA 5.0)
Identifier: 12.1
Parent bin: Chromatin organisation
Child terms with annotated genes: Chromatin organisation > chromatin structure > DNA wrapping (69); Chromatin organisation > chromatin structure > DNA bridging (8); Chromatin organisation > chromatin structure > DNA bending (13); Chromatin organisation > chromatin structure > structure modulation (7)

Chromatin organisation > chromatin structure > DNA wrapping (69):
- Dexi1A01G0016410
- Dexi1A01G0017940
- Dexi1A01G0024870
- Dexi1B01G0016770
- Dexi2A01G0018230
- Dexi2A01G0018240
- Dexi2A01G0024200
- Dexi2A01G0024210
- Dexi2A01G0029260
- Dexi2A01G0029270
- Dexi2B01G0017150
- Dexi2B01G0017160
- Dexi2B01G0022890
- Dexi2B01G0022900
- Dexi2B01G0028130
- Dexi2B01G0028140
- Dexi3A01G0008970
- Dexi3A01G0031360
- Dexi3B01G0009090
- Dexi3B01G0022330
- Dexi3B01G0031240
- Dexi3B01G0032780
- Dexi4A01G0001930
- Dexi4A01G0004310
- Dexi4A01G0004330
- Dexi4A01G0020770
- Dexi4B01G0002050
- Dexi4B01G0006540
- Dexi4B01G0006560
- Dexi4B01G0020170
- Dexi5A01G0005770
- Dexi5A01G0006050
- Dexi5A01G0006070
- Dexi5A01G0006080
- Dexi5A01G0031790
- Dexi5A01G0033420
- Dexi5B01G0006390
- Dexi5B01G0006730
- Dexi5B01G0006750
- Dexi5B01G0006770
- Dexi5B01G0033620
- Dexi6A01G0003140
- Dexi6A01G0015450
- Dexi6B01G0002970
- Dexi6B01G0003010
- Dexi6B01G0013690
- Dexi6B01G0015590
- Dexi7A01G0008210
- Dexi7A01G0016720
- Dexi7B01G0003330
- Dexi7B01G0007130
- Dexi7B01G0007140
- Dexi7B01G0009080
- Dexi8A01G0013670
- Dexi8B01G0012360
- Dexi9A01G0009220
- Dexi9A01G0010800
- Dexi9A01G0030270
- Dexi9A01G0039550
- Dexi9A01G0049820
- Dexi9B01G0008850
- Dexi9B01G0010350
- Dexi9B01G0024920
- Dexi9B01G0032380
- Dexi9B01G0038530
- Dexi9B01G0038540
- Dexi9B01G0045710
- Dexi9B01G0048340
- DexiUA01G0016440

Chromatin organisation > chromatin structure > DNA bridging (8):
Dexi2A01G0005210, Dexi2B01G0004700, Dexi4A01G0001920, Dexi4B01G0002030, Dexi7A01G0016270, Dexi7B01G0016900, Dexi9A01G0005070, Dexi9B01G0004820

Chromatin organisation > chromatin structure > DNA bending (13):
Dexi1A01G0011300, Dexi1A01G0013860, Dexi1A01G0022980, Dexi1B01G0010680, Dexi1B01G0013080, Dexi1B01G0021950, Dexi2A01G0025120, Dexi2B01G0023920, Dexi4A01G0024370, Dexi4B01G0023690, Dexi5A01G0022570, Dexi5B01G0022800, Dexi6B01G0000010

Chromatin organisation > chromatin structure > structure modulation (7):
- Dexi9A01G0016850
- Dexi9B01G0031390
- Dexi5B01G0037190
- Dexi9A01G0016830
- Dexi9B01G0011410
- Dexi5A01G0037240
- Dexi9A01G0032590
